L-alanine degradation via dehydrogenase pathway in Flammeovirga pectinis

Class: Amino-acid degradation. Proteins placed by automatic annotation (unreviewed entries).

Sub-pathway: NH(3) and pyruvate from L-alanine
Step 1 of 1: alanine dehydrogenase (EC 1.4.1.1). Genes: ald (EI427_20195, A0A3S9P8B4)
  L-alanine + NAD(+) + H2O = pyruvate + NH4(+) + NADH + H(+) [RHEA:18405]
